2-deoxy-D-ribose 1-phosphate degradation in Theropithecus gelada

Class: Carbohydrate degradation. Proteins placed by automatic annotation (unreviewed entries).

Sub-pathway: D-glyceraldehyde 3-phosphate and acetaldehyde from 2-deoxy-alpha-D-ribose 1-phosphate
Step 2 of 2: deoxyribose-phosphate aldolase (EC 4.1.2.4). Genes: DERA (A0A8D2FXN7)
  2-deoxy-D-ribose 5-phosphate = D-glyceraldehyde 3-phosphate + acetaldehyde [RHEA:12821]
